DTDP-L-rhamnose biosynthesis in Sulfuriroseicoccus oceanibius

Class: Carbohydrate biosynthesis. Proteins placed by automatic annotation (unreviewed entries).

Member: dTDP-4-dehydrorhamnose reductase (EC 1.1.1.133). Genes: rfbD (G3M56_001665, A0A6B3L7U8)
  dTDP-beta-L-rhamnose + NADP(+) = dTDP-4-dehydro-beta-L-rhamnose + NADPH + H(+) [RHEA:21796]
